Organism: Lupinus albus
Source: MapMan bin assignment (PLAZA 5.0)

Subgroup 1 (2):
Lalb_Chr12g0209141, Lalb_Chr13g0293451

Subgroup 2 (3):
Lalb_Chr24g0396391, Lalb_Chr21g0318461, Lalb_Chr06g0175081

Subgroup 3 (73):
Lalb_Chr01g0003101, Lalb_Chr01g0004851, Lalb_Chr01g0018111, Lalb_Chr02g0141321, Lalb_Chr02g0142411, Lalb_Chr02g0154961, Lalb_Chr03g0032351, Lalb_Chr03g0041721, Lalb_Chr04g0249291, Lalb_Chr04g0253081, Lalb_Chr04g0258341, Lalb_Chr04g0261791, Lalb_Chr04g0264041, Lalb_Chr04g0264621, Lalb_Chr05g0213321, Lalb_Chr05g0213421, Lalb_Chr06g0163831, Lalb_Chr06g0164971, Lalb_Chr07g0185731, Lalb_Chr08g0236591, Lalb_Chr08g0237261, Lalb_Chr08g0240891, Lalb_Chr08g0241301, Lalb_Chr08g0242131, Lalb_Chr09g0327461,
Lalb_Chr09g0334231, Lalb_Chr10g0092641, Lalb_Chr10g0093051, Lalb_Chr10g0096491, Lalb_Chr10g0102481, Lalb_Chr10g0106151, Lalb_Chr11g0065331, Lalb_Chr11g0065361, Lalb_Chr11g0065391, Lalb_Chr11g0065581, Lalb_Chr11g0066051, Lalb_Chr11g0066321, Lalb_Chr12g0201651, Lalb_Chr13g0297731, Lalb_Chr13g0300781, Lalb_Chr14g0368481, Lalb_Chr15g0082501, Lalb_Chr15g0086751, Lalb_Chr15g0087251, Lalb_Chr15g0089091, Lalb_Chr15g0090111, Lalb_Chr16g0378591, Lalb_Chr16g0380381, Lalb_Chr16g0387961, Lalb_Chr17g0337021,
Lalb_Chr17g0338731, Lalb_Chr17g0339731, Lalb_Chr17g0341671, Lalb_Chr17g0344231, Lalb_Chr17g0347811, Lalb_Chr17g0347821, Lalb_Chr18g0044251, Lalb_Chr18g0055311, Lalb_Chr18g0055981, Lalb_Chr18g0057181, Lalb_Chr18g0058531, Lalb_Chr19g0136491, Lalb_Chr20g0117841, Lalb_Chr20g0118311, Lalb_Chr20g0119291, Lalb_Chr20g0119471, Lalb_Chr20g0120651, Lalb_Chr20g0122281, Lalb_Chr20g0123431, Lalb_Chr21g0306291, Lalb_Chr22g0354901, Lalb_Chr22g0357521, Lalb_Chr25g0278701

Subgroup 4 (3):
Lalb_Chr07g0190871, Lalb_Chr18g0045911, Lalb_Chr12g0207441

MapMan bin: Protein homeostasis > ubiquitin-proteasome system > ubiquitin-fold protein conjugation > Cullin-based ubiquitylation complexes > SKP1-CUL1-FBX (SCF) E3 ubiquitin ligase complexes > F-BOX substrate adaptor activities
Identifier: 19.2.2.8.1.4
Parent bin: Protein homeostasis > ubiquitin-proteasome system > ubiquitin-fold protein conjugation > Cullin-based ubiquitylation complexes > SKP1-CUL1-FBX (SCF) E3 ubiquitin ligase complexes
Child terms with annotated genes: Protein homeostasis > ubiquitin-proteasome system > ubiquitin-fold protein conjugation > Cullin-based ubiquitylation complexes > SKP1-CUL1-FBX (SCF) E3 ubiquitin ligase complexes > F-BOX substrate adaptor activities > substrate adaptor (UFO) (2); Protein homeostasis > ubiquitin-proteasome system > ubiquitin-fold protein conjugation > Cullin-based ubiquitylation complexes > SKP1-CUL1-FBX (SCF) E3 ubiquitin ligase complexes > F-BOX substrate adaptor activities > substrate adaptor (EDL) (3); Protein homeostasis > ubiquitin-proteasome system > ubiquitin-fold protein conjugation > Cullin-based ubiquitylation complexes > SKP1-CUL1-FBX (SCF) E3 ubiquitin ligase complexes > F-BOX substrate adaptor activities > substrate adaptor (FBX) (73); Protein homeostasis > ubiquitin-proteasome system > ubiquitin-fold protein conjugation > Cullin-based ubiquitylation complexes > SKP1-CUL1-FBX (SCF) E3 ubiquitin ligase complexes > F-BOX substrate adaptor activities > substrate adaptor (RAE-like) (3)
